Fatty acids biosynthesis in [Leptolyngbya] sp. PCC 7376

Genome GCF_000316605.1 (Cyanobacteriota); 15 of 15 orthologous groups present.

- AccA, Acetyl-CoA carboxylase alpha subunit (COG0825; EC 6.4.1.2): LEPTO7376_RS19770 (WP_015135824.1, 325 aa)
- AccB, Biotin carboxyl carrier protein (COG0511): LEPTO7376_RS01650 (WP_015132561.1, 165 aa)
- AccC, Biotin carboxylase (COG0439; EC 6.3.4.14): LEPTO7376_RS02255 (WP_015132666.1, 516 aa)
- AccD, Acetyl-CoA carboxylase beta subunit (COG0777; EC 6.4.1.2): LEPTO7376_RS05130 (WP_015133160.1, 321 aa)
- FabD, Malonyl CoA-acyl carrier protein transacylase (COG0331; EC 2.3.1.39): LEPTO7376_RS05080 (WP_015133150.1, 292 aa)
- FabH, 3-oxoacyl-[acyl-carrier-protein] synthase III (COG0332; EC 2.3.1.41;EC 2.3.1.180): LEPTO7376_RS14475 (WP_015134912.1, 333 aa)
- FabG, 3-oxoacyl-[acyl-carrier-protein] reductase (COG1028; EC 1.1.1.100): LEPTO7376_RS00730 (WP_015132380.1, 254 aa), LEPTO7376_RS01235 (WP_015132477.1, 2708 aa), LEPTO7376_RS01330 (WP_015132495.1, 657 aa), LEPTO7376_RS05640 (WP_015133258.1, 246 aa), LEPTO7376_RS11755 (WP_015134395.1, 410 aa), LEPTO7376_RS15145 (WP_264308902.1, 150 aa), LEPTO7376_RS15455 (WP_015135093.1, 260 aa), LEPTO7376_RS16750 (WP_015135322.1, 245 aa), LEPTO7376_RS19665 (WP_015135812.1, 274 aa), LEPTO7376_RS23040 (WP_015136394.1, 249 aa)
- FabA, 3-hydroxymyristoyl/3-hydroxydecanoyl-[acyl carrier protein] dehydratase (COG0764; EC 4.2.1.59): LEPTO7376_RS06270 (WP_015133371.1, 155 aa)
- FabI, Enoyl-[acyl-carrier-protein] reductase (COG0623; EC 1.3.1.9): LEPTO7376_RS03380 (WP_015132857.1, 258 aa)
- FabB, 3-oxoacyl-[acyl-carrier-protein] synthase (COG0304; EC 2.3.1.41): LEPTO7376_RS20755 (WP_015136001.1, 404 aa), LEPTO7376_RS20760 (WP_015136002.1, 403 aa), LEPTO7376_RS21370 (WP_160148667.1, 377 aa), LEPTO7376_RS22240 (WP_015136255.1, 417 aa)
- PaaJ, Acetyl-CoA acetyltransferase (COG0183; EC 2.3.1.9): LEPTO7376_RS17290 (WP_015135417.1, 401 aa)
- FadB, 3-hydroxyacyl-CoA dehydrogenase (COG1250; EC 1.1.1.35): LEPTO7376_RS17285 (WP_015135416.1, 790 aa)
- CaiD, Enoyl-CoA hydratase/carnithine racemase (COG1024; EC 4.2.1.17;EC 4.2.1.149): LEPTO7376_RS01935 (WP_015132612.1, 280 aa), LEPTO7376_RS17285 (WP_015135416.1, 790 aa)
- CaiA, Acyl-CoA dehydrogenase (COG1960; EC 1.3.99.-): LEPTO7376_RS17295 (WP_015135418.1, 782 aa), LEPTO7376_RS21445 (WP_015136111.1, 353 aa)
- AcpP, Acyl carrier protein (COG0236): LEPTO7376_RS01235 (WP_015132477.1, 2708 aa), LEPTO7376_RS11180 (WP_015134285.1, 1112 aa), LEPTO7376_RS20750 (WP_015136000.1, 88 aa), LEPTO7376_RS22245 (WP_015136256.1, 80 aa)
